AGORA2 Lactobacillus panis DSM 6035: Fatty acid oxidation
Organism: Lactobacillus panis DSM 6035
8 reactions and 4 genes.
Reactions are grouped by the subsystem they have in other AGORA2 strains.

- Acetyl-CoA + Butanoyl-CoA <=> 3-Oxohexanoyl-CoA + CoA in the cytoplasm. acetyl-CoA C-acyltransferase (butanoyl-CoA) (r) (EC 2.3.1.16), encoded by FD32_RS03475 or FD32_RS03475. MetaNetX MNXR343.
- Acetyl-CoA + Hexanoyl-CoA (n-C6:0CoA) <=> 3-Oxooctanoyl-CoA + CoA in the cytoplasm. acetyl-CoA C-acyltransferase (hexanoyl-CoA) (r) (EC 2.3.1.16), encoded by FD32_RS03475. MetaNetX MNXR344.
- Acetyl-CoA + Octanoyl-CoA (n-C8:0CoA) <=> 3-Oxodecanoyl-CoA + CoA in the cytoplasm. acetyl-CoA C-acyltransferase (octanoyl-CoA) (r) (EC 2.3.1.16), encoded by FD32_RS03475. MetaNetX MNXR345.
- Acetyl-CoA + Decanoyl-CoA (n-C10:0CoA) <=> 3-Oxododecanoyl-CoA + CoA in the cytoplasm. acetyl-CoA C-acyltransferase (decanoyl-CoA) (r) (EC 2.3.1.16), encoded by FD32_RS03475. MetaNetX MNXR346.
- Acetyl-CoA + Dodecanoyl-CoA (n-C12:0CoA) <=> 3-Oxotetradecanoyl-CoA + CoA in the cytoplasm. acetyl-CoA C-acyltransferase (dodecanoyl-CoA) (r) (EC 2.3.1.16), encoded by FD32_RS03475. MetaNetX MNXR347.
- Acetyl-CoA + Tetradecanoyl-CoA (n-C14:0CoA) <=> 3-oxopalmitoyl-CoA(4-) + CoA in the cytoplasm. acetyl-CoA C-acyltransferase (tetradecanoyl-CoA) (r) (EC 2.3.1.16), encoded by FD32_RS03475. MetaNetX MNXR348.
- acyl carrier protein + Acetyl-CoA <=> Acetyl-ACP + CoA in the cytoplasm. Acetyl Coenzyme A Acp Transacylase (EC 2.3.1.38), encoded by FD32_RS03935 and FD32_RS03915. MetaNetX MNXR35617.
- acyl carrier protein + Malonyl-CoA <=> CoA + Malonyl-[acyl-carrier protein] in the cytoplasm. Malonyl Coenzyme A-Acp Transacylase (EC 2.3.1.85), encoded by FD32_RS03925. MetaNetX MNXR35619.